Photosystem I in Oceanicoccus sagamiensis NBRC 107125

Genome GCF_002117105.1 (Gammaproteobacteria); 1 of 17 orthologous groups present.

- Ycf37, Photosystem I assembly protein Ycf37, contains TPR repeats (COG5714): BST96_RS18790 (WP_085760164.1, 668 aa)
Not found in this genome: PsaA (COG5701), PsaB (COG5702), PsaC (COG5703), PsaD (COG5704), PsaE (COG5705), PsaF (COG5706), PsaI (COG5707), PsaJ (COG5708), PsaK (COG5709), PsaL (COG5710), PsaM (COG5711), Ycf4 (COG5712), Ycf3 (COG5713), Ycf33 (COG5715), LHCA5 (COG5743), PsaX (COG5745)
